Carbohydrate-active enzymes of one genome, by CAZy family (locus or protein name [GenBank protein]).
Glycoside Hydrolases (GH) in 14 proteins; GlycosylTransferases (GT) in 31 proteins; Polysaccharide Lyases (PL) in 2 proteins; Carbohydrate Esterases (CE) in 3 proteins; Carbohydrate-Binding Modules (CBM) in 4 proteins

GH3 (1): ACIO08_08995 (NagZ) [XME36515.1]
GH23 (3): ACIO08_04050 (MltF) [XME37710.1]; ACIO08_06740 (MltC) [XME36101.1]; ACIO08_01800 [XME37310.1]
GH31 (1): ACIO08_02785 [XME37483.1]
GH32 (1): ACIO08_02045 [XME37354.1]
GH77 (2): ACIO08_03160 (MalQ) [XME37552.1]; ACIO08_00455 (MalQ) [XME37068.1]
GH102 (1): ACIO08_02685 (MltA) [XME38042.1]
GH103 (1): ACIO08_02155 [XME37375.1]
GH105 (1): ACIO08_03005 [XME37524.1]
GH154 (1): ACIO08_03045 [XME37532.1]
GT2 (4): ACIO08_08505 [XME36428.1]; ACIO08_02165 [XME37377.1]; ACIO08_02160 [XME37376.1]; ACIO08_07930 [XME36328.1]
GT5 (1): ACIO08_00435 (GlgA) [XME37064.1]
GT9 (5): ACIO08_07935 [XME36329.1]; ACIO08_05350 (WaaF) [XME37948.1]; ACIO08_05600 [XME37994.1]; ACIO08_05345 (RfaC) [XME37947.1]; ACIO08_01040 [XME37170.1]
GT10 (1): ACIO08_08500 (fragment) [XME36427.1]
GT19 (1): ACIO08_09770 (LpxB) [XME36652.1]
GT25 (4): ACIO08_08510 [XME36429.1]; ACIO08_01045 [XME38025.1]; ACIO08_01055 [XME37172.1]; ACIO08_02175 [XME37379.1]
GT28 (1): ACIO08_03280 (MurG) [XME37574.1]
GT30 (1): ACIO08_05775 (WaaA) [XME35933.1]
GT32 (1): ACIO08_08640 [XME36453.1]
GT35 (2): ACIO08_03155 (GlgP) [XME37551.1]; ACIO08_00430 [XME37063.1]
GT42 (1): ACIO08_04135 [XME37725.1]
GT51 (3): ACIO08_04130 [XME37724.1]; ACIO08_01810 (MtgA) [XME37312.1]; ACIO08_02625 (MrcB) [XME37453.1]
GT80 (2): ACIO08_10505 (fragment) [XME36788.1]; ACIO08_10510 [XME36789.1]
GT119 (2): ACIO08_03455 (RodA) [XME37606.1]; ACIO08_03285 (FtsW) [XME37575.1]
GT121 (1): ACIO08_04870 [XME37860.1]
GT129 (1): ACIO08_02170 [XME37378.1]
PL8 (2): ACIO08_10885 [XME36857.1]; ACIO08_05410 [XME37959.1]
CE9 (2): ACIO08_09665 (NagA) [XME36633.1]; ACIO08_02975 (NagA) [XME37518.1]
CE11 (1): ACIO08_03250 (LpxC) [XME37568.1]
CBM48+GH13 (2): ACIO08_00445 (GlgX) [XME37066.1]; ACIO08_00450 (GlgB) [XME37067.1]
CBM50 (1): ACIO08_09250 [XME36565.1]
CBM50+CBM50 (1): ACIO08_02065 [XME37358.1]

This is Avibacterium paragallinarum npAP/Ohio/2023/2-B.